# Vitamin B6 metabolism - Gossypium hirsutum (upland cotton)
KEGG pathway ghi00750
Organism: Gossypium hirsutum (upland cotton) (Eukaryotes > Plants > Eudicots > Mallow family)
Projected from a reference pathway through KEGG orthologs, so not all of it need apply to this organism.
Class: Metabolism > Metabolism of cofactors and vitamins

## Reactions
* 2-Oxo-3-hydroxy-4-phosphobutanoate <=> O-Phospho-4-hydroxy-L-threonine. O-Phospho-4-hydroxy-L-threonine + 2-Oxoglutarate <=> 2-Oxo-3-hydroxy-4-phosphobutanoate + L-Glutamate (R05085, EC 2.6.1.52). Catalysed by phosphoserine aminotransferase: 107955090, 107955620.
* Pyridoxine phosphate => Pyridoxal phosphate. Pyridoxine phosphate + Oxygen <=> Hydrogen peroxide + Pyridoxal phosphate (R00278, EC 1.4.3.5). Catalysed by pyridoxamine 5'-phosphate oxidase: 107952967, 107954479; pyridoxal 5'-phosphate synthase / NAD(P)H-hydrate epimerase: 107900746, 107957526.
* D-Ribose 5-phosphate + D-Glyceraldehyde 3-phosphate + L-Glutamine => Pyridoxal phosphate. D-Ribose 5-phosphate + D-Glyceraldehyde 3-phosphate + L-Glutamine <=> Pyridoxal phosphate + L-Glutamate + 3 H2O + Orthophosphate (R10089, EC 4.3.3.6). Catalysed by pyridoxal 5'-phosphate synthase pdxS subunit: 107890961, 107891550, 107897202, 107899534, 107906513, 107932685, 107937078, 107941089, 107948587, 107958060; pyridoxal 5'-phosphate synthase pdxT subunit: 107906730, 107959267.
* O-Phospho-4-hydroxy-L-threonine => 4-Hydroxy-L-threonine. O-Phospho-4-hydroxy-L-threonine + H2O <=> 4-Hydroxy-L-threonine + Orthophosphate (R05086, EC 4.2.3.1). Catalysed by threonine synthase: 107897428, 107901092, 107907118, 107916403, 107958770.
* Pyridoxine <=> Pyridoxal. Pyridoxine + NADP+ <=> Pyridoxal + NADPH + H+ (R01708, EC 1.1.1.65). Catalysed by pyridoxine 4-dehydrogenase: 107911714, 107946237.
* Pyridoxal => Pyridoxal phosphate. ATP + Pyridoxal <=> ADP + Pyridoxal phosphate (R00174, EC 2.7.1.35). Catalysed by pyridoxine kinase: 107912709, 107916660.
* Pyridoxal phosphate => Pyridoxal. Pyridoxal phosphate + H2O <=> Pyridoxal + Orthophosphate (R00173, EC 3.1.3.74). Catalysed by pyridoxal phosphate phosphatase PHOSPHO2: 107896107, 107897395, 107906114, 107906116, 107907151, 107916354, 107916357, 121217711, 121222352, 121229230, 121229364, 121229365.
* Pyridoxine <=> Pyridoxal. Pyridoxine + Oxygen <=> Pyridoxal + Hydrogen peroxide (R01711, EC 1.4.3.5). Catalysed by pyridoxamine 5'-phosphate oxidase: 107952967, 107954479; pyridoxal 5'-phosphate synthase / NAD(P)H-hydrate epimerase: 107900746, 107957526.
* Pyridoxine => Pyridoxine phosphate. ATP + Pyridoxine <=> ADP + Pyridoxine phosphate (R01909, EC 2.7.1.35). Catalysed by pyridoxine kinase: 107912709, 107916660.
* Pyridoxine phosphate => Pyridoxine. Pyridoxine + Orthophosphate <=> Pyridoxine phosphate + H2O (R01911, EC 3.1.3.74). Catalysed by pyridoxal phosphate phosphatase PHOSPHO2: 107896107, 107897395, 107906114, 107906116, 107907151, 107916354, 107916357, 121217711, 121222352, 121229230, 121229364, 121229365.
* Pyridoxamine phosphate => Pyridoxal phosphate. Pyridoxamine phosphate + H2O + Oxygen <=> Pyridoxal phosphate + Ammonia + Hydrogen peroxide (R00277, EC 1.4.3.5). Catalysed by pyridoxamine 5'-phosphate oxidase: 107952967, 107954479; pyridoxal 5'-phosphate synthase / NAD(P)H-hydrate epimerase: 107900746, 107957526.
* Pyridoxamine <=> Pyridoxal. Pyridoxamine + H2O + Oxygen <=> Pyridoxal + Ammonia + Hydrogen peroxide (R01710, EC 1.4.3.5). Catalysed by pyridoxamine 5'-phosphate oxidase: 107952967, 107954479; pyridoxal 5'-phosphate synthase / NAD(P)H-hydrate epimerase: 107900746, 107957526.
* Pyridoxamine => Pyridoxamine phosphate. ATP + Pyridoxamine <=> ADP + Pyridoxamine phosphate (R02493, EC 2.7.1.35). Catalysed by pyridoxine kinase: 107912709, 107916660.
* Pyridoxamine phosphate => Pyridoxamine. Pyridoxamine + Orthophosphate <=> Pyridoxamine phosphate + H2O (R02494, EC 3.1.3.74). Catalysed by pyridoxal phosphate phosphatase PHOSPHO2: 107896107, 107897395, 107906114, 107906116, 107907151, 107916354, 107916357, 121217711, 121222352, 121229230, 121229364, 121229365.

## Compounds on the reference map, across all species
Pyridoxal phosphate; L-Glutamine; D-Ribose 5-phosphate; D-Glyceraldehyde 3-phosphate; Succinate semialdehyde; Pyridoxal; Glycolaldehyde; D-Erythrose 4-phosphate; Pyridoxine; Pyridoxamine; Pyridoxine phosphate; Pyridoxamine phosphate; 4-Pyridoxate; 4-Pyridoxolactone; 2-(Acetamidomethylene)succinate; 3-Hydroxy-2-methylpyridine-5-carboxylate; 4-Phospho-D-erythronate; 2-(Hydroxymethyl)-4-oxobutanoate; 3-Hydroxy-2-methylpyridine-4,5-dicarboxylate; 2-(Hydroxymethyl)-3-(acetamidomethylene)succinate; 3-Hydroxy-4-hydroxymethyl-2-methylpyridine-5-carboxylate; 2-Methyl-3-hydroxy-5-formylpyridine-4-carboxylate; Isopyridoxal; 5-Pyridoxolactone; 2-Oxo-3-hydroxy-4-phosphobutanoate; O-Phospho-4-hydroxy-L-threonine; 4-Hydroxy-L-threonine; 2-Amino-3-oxo-4-phosphonooxybutyrate; 3-Amino-2-oxopropyl phosphate

## Modules complete in this genome
* Pyridoxal phosphate biosynthesis, R5P + glyceraldehyde-3P + glutamine => pyridoxal-P (M00916)

## Related pathways
* Glycolysis / Gluconeogenesis; Pentose phosphate pathway; Glyoxylate and dicarboxylate metabolism; Butanoate metabolism; Thiamine metabolism
